S-adenosyl-L-methionine biosynthesis in Malaciobacter halophilus

Class: Amino-acid biosynthesis. Proteins placed by automatic annotation (unreviewed entries).

Sub-pathway: S-adenosyl-L-methionine from L-methionine
Step 1 of 1: methionine adenosyltransferase (EC 2.5.1.6). Genes: metK (CP960_00500, A0A2N1J6E7)
  L-methionine + ATP + H2O = S-adenosyl-L-methionine + phosphate + diphosphate [RHEA:21080]

Not placed at a step:
Other members. Genes: CP960_12895 (A0A2N1IZN0)
